Clusters of the STRING functional association network
Organism: Arabidopsis thaliana
Each line gives the genes, then the name.

CAMTA5, B120, Q5XV94_ARATH, CAMTA2, Q8GWB4_ARATH, ANN5, CG1, CAMTA1, CAMTA4, CAMTA6, MPN9.9, IQM6, T2J13.110 -> Mixed, incl. CG-1 DNA-binding domain, and Lipase 3 N-terminal region
B120, Q5XV94_ARATH, Q8GWB4_ARATH, MPN9.9, T2J13.110 -> Mixed, incl. Lipase 3 N-terminal region, and RAC3 GTPase cycle
CAMTA2, CG1, CAMTA1, CAMTA4, CAMTA6, IQM6 -> IPT domain, and CG-1 DNA-binding domain
EMB140, LSM4, LSM6B, LSM2, NGR1, DCP2, LSM1B, LSM8, LSM1A, RH6, DCP5, LSM3B, DCP5-L, LSM5, LSM3A, VCS, VCR, LSM6A, RH12, LSM7, RGF8, DCP1, GEK1 -> mRNA decay by 5 to 3 exoribonuclease, and FFD box
AT3G59300, SBT3.4, TRFL8, TCX2, PHL3, K9E15.9, BT3 -> Mixed, incl. CRC domain-containing protein TSO1-like, and BTB/POZ and TAZ domain-containing protein 1/2/3/4/5
EMB140, LSM4, LSM6B, LSM2, NGR1, LSM1B, LSM8, LSM1A, LSM3B, LSM5, LSM3A, LSM6A, LSM7, RGF8, GEK1 -> U6 snRNP, and Sm-like protein Lsm1
T1M15.40, MBK23.11, RBA1, SRO3, SRO1, T20K18.240, PARP2, 4CLL3, R18I, F12K11.16, T9D9.8, GSTU22, PME64, PARG2, PARP3, MYH19.5, NIC2, F14F8.40, MSJ11.21, T22P22.30, F2K11.21, PARG1, F18B13.20, SRO4, F15B8.190, PARP1, T6P5.11 -> Mixed, incl. NAD+ ADP-ribosyltransferase activity, and LURP-one-related
RBA1, SRO3, SRO1, T20K18.240, PARP2, 4CLL3, R18I, F12K11.16, GSTU22, PME64, PARG2, PARP3, MYH19.5, NIC2, F14F8.40, PARG1, F15B8.190, PARP1 -> Mixed, incl. POLB-Dependent Long Patch Base Excision Repair, and Inactive poly [ADP-ribose] polymerase RCD1/SRO1-5
PARP2, PARG2, PARP3, PARG1, PARP1 -> POLB-Dependent Long Patch Base Excision Repair
LSM4, LSM6B, LSM2, LSM8, LSM1A, LSM3B, LSM5, LSM3A, LSM6A, LSM7 -> U6 snRNP
RBA1, T20K18.240, R18I, PME64, F14F8.40 -> Mixed, incl. NAD catabolic process, and Gamma interferon inducible lysosomal thiol reductase GILT
LSM4, LSM2, LSM1A, LSM3B, LSM6A -> U6 snRNP
T1M15.40, MBK23.11, T9D9.8, F2K11.21, F18B13.20, T6P5.11 -> LURP-one-related
T22C5.5, T4M8.11, MDN11.13, F5D14.14, F5G3.17 -> Mixed, incl. Gag-polypeptide of LTR copia-type, and Kelch motif
CHR34, NAC085, F20M17.3, NEN4, ATHB-9, dl4330c, BG4, NAC076, DREB2E, DOF2.4, DOF1.7, NEN2, GT-2, AHL7, CHX8, NAC020, GRXS7, BHLH154, DOF1.8, F12K11.24, TFIIIA, AHL5, F24J8.16, Q8LAL6_ARATH, GATA1, ATHB-13, F4I4.10, UGT76E12, Q9C589_ARATH, T2H7.3, F24K9.4, NAC086, AHL4, AIG2LB, HDG5, NEN1, FMO, PRP1, F2O15.7, SMXL5, MDC16.10, T5P19_210, DOF5.1, LLP, T5C2_130, APL, AHL3, T26C19.16, F16D14.13, SDN4, ATL7, NAC028, ERF038, DOF2.2 -> Mostly uncharacterized, incl. Exonuclease domain in DNA-polymerase alpha and epsilon chain, ribonuclease T and other exonucleases, and AT-hook motif nuclear-localized protein
F20M17.3, NEN4, ATHB-9, BG4, DOF2.4, DOF1.7, NEN2, GT-2, AHL7, NAC020, GRXS7, DOF1.8, F12K11.24, TFIIIA, AHL5, Q8LAL6_ARATH, GATA1, ATHB-13, F4I4.10, NAC086, AHL4, NEN1, FMO, SMXL5, MDC16.10, DOF5.1, T5C2_130, APL, AHL3, T26C19.16, ATL7, NAC028, ERF038, DOF2.2 -> Mixed, incl. AT-hook motif nuclear-localized protein, and Zinc finger, Dof-type
F20M17.3, NEN4, ATHB-9, BG4, NEN2, GT-2, NAC020, GRXS7, DOF1.8, F12K11.24, Q8LAL6_ARATH, ATHB-13, F4I4.10, NAC086, NEN1, FMO, SMXL5, MDC16.10, DOF5.1, T5C2_130, APL, T26C19.16, NAC028, ERF038, DOF2.2 -> Mixed, incl. Exonuclease domain in DNA-polymerase alpha and epsilon chain, ribonuclease T and other exonucleases, and Zinc finger, Dof-type
F20M17.3, NEN4, ATHB-9, BG4, GT-2, GRXS7, F12K11.24, Q8LAL6_ARATH, F4I4.10, NAC086, FMO, SMXL5, MDC16.10, DOF5.1, NAC028, ERF038, DOF2.2 -> Mostly uncharacterized, incl. Enucleation, and Polarity specification of adaxial/abaxial axis
NEN4, ATHB-9, BG4, NAC086, SMXL5, MDC16.10, DOF5.1, NAC028, ERF038, DOF2.2 -> Mixed, incl. Enucleation, and MEKHLA domain
BG4, MDC16.10, DOF5.1, NAC028, DOF2.2 -> Mixed, incl. Protein BIG GRAIN 1-like, and Root radial pattern formation
NEN2, NAC020, DOF1.8, NEN1, T5C2_130, APL -> Mixed, incl. Exonuclease domain in DNA-polymerase alpha and epsilon chain, ribonuclease T and other exonucleases, and MYB-CC type transfactor, LHEQLE motif
DOF2.4, AHL7, AHL5, AHL4, AHL3 -> AT-hook motif nuclear-localized protein
LSM6B, LSM8, LSM5, LSM3A, LSM7 -> U6 snRNP
CHR34, NAC085, dl4330c, NAC076, DREB2E, CHX8, BHLH154, F24J8.16, UGT76E12, Q9C589_ARATH, T2H7.3, F24K9.4, AIG2LB, HDG5, PRP1, F2O15.7, T5P19_210, LLP, F16D14.13, SDN4 -> Mostly uncharacterized, incl. Zinc finger protein ZAT1/4/9, and Legume lectin
CHR34, NAC085, dl4330c, NAC076, DREB2E, BHLH154, UGT76E12, Q9C589_ARATH, T2H7.3, HDG5, PRP1, F2O15.7, T5P19_210 -> Mostly uncharacterized, incl. Zinc finger protein ZAT1/4/9, and Flavonol 7-O-beta-glucosyltransferase activity
CHR34, UGT76E12, Q9C589_ARATH, T2H7.3, PRP1, F2O15.7 -> Mixed, incl. Flavonol 7-O-beta-glucosyltransferase activity, and SNF2 domain-containing protein CLSY/DRD1
CHX8, F24J8.16, F24K9.4, LLP, F16D14.13, SDN4 -> Mixed, incl. Legume lectin, and RNA exonuclease REXO1/REXO3/REXO4-like
AT3G27185, F17F8.4, DAW1, F18O9.70, NAC041, MES9, G3Pp4, F24O1.39, PHL5, F14G6.19, RLP52, NAC074, ARF31, Q8LG92_ARATH, CIPK25, F23H24.15, COL15, MJJ3.20, MZA15.12, HIPP17, PER31, CRRSP14, MYB13, T20H2.19, DOF1.3, DAU1, ERF054, BHLH114, F27J15.22, STP8, ERF011, FBL12, REM22, ARF42, PMP, BEH4 -> Mostly uncharacterized, incl. PLATZ transcription factor, and Pollen sperm cell differentiation
AT3G27185, DAW1, MES9, G3Pp4, RLP52, NAC074, Q8LG92_ARATH, CIPK25, F23H24.15, COL15, MZA15.12, HIPP17, PER31, CRRSP14, T20H2.19, DAU1, ERF054, F27J15.22, STP8, ERF011, FBL12, BEH4 -> Mostly uncharacterized, incl. Myosin II binding, and Protein TRM32-like
MES9, G3Pp4, RLP52, Q8LG92_ARATH, CIPK25, COL15, MZA15.12, PER31, T20H2.19, ERF054, F27J15.22, ERF011, BEH4 -> Mostly uncharacterized, incl. Tautomerase/MIF superfamily, and Glucose-6-phosphate exchanger SLC37A1/ SLC37A2
RLP52, Q8LG92_ARATH, CIPK25, T20H2.19, ERF011 -> Mixed, incl. Tautomerase/MIF superfamily, and Cellular potassium ion homeostasis
COL15, MZA15.12, PER31, ERF054, BEH4 -> Mixed, incl. BZR family, and PLATZ transcription factor
DAW1, NAC074, F23H24.15, DAU1, STP8 -> Mixed, incl. Myosin II binding, and Protein TRM32-like
F17F8.4, F18O9.70, NAC041, F24O1.39, PHL5, F14G6.19, ARF31, MJJ3.20, MYB13, DOF1.3, REM22, ARF42, PMP -> Mixed, incl. PLATZ transcription factor, and Transcription factor DIVARICATA-like
F17F8.4, F18O9.70, NAC041, PHL5, MJJ3.20, MYB13, REM22 -> Mixed, incl. Transcription factor DIVARICATA-like, and PLATZ transcription factor
MUA22.21, AT3G50230, T3M22.3, T20L15.220, F4H5.8, F22G5.7, F12G12.7, T3F20.25, F20P5.27, T20F6.8, F27D4.14, T25O11.15, MRA19.22, PAM74, F27J15.13, F1N18.20, LRR-RLK-3, BAM1, LRR-RLK-5, F27F23.3, MQD19.18, SRF1, MPK1, F6H11.180, SRF4, LRR-RLK-6, F8A5.15, LRR-RLK-7, SERK5, K21H1.16, Q940B9_ARATH, SRF6, F4N21.23, F17O14.15, K19E1.12, MZF18.1, MEE6.25, MTH12.14, PXL1, F4P12.290, RKL1, SRF7, T10K17.40, BAM2-2, F14L17.16, F22C12.3, F27O10.5, LRR-RLK-14, F1P2.130, LRR-RLK-15, ML3-2 -> Mixed, incl. Pollen receptor-like kinase 1-6/SFR4-like, and Leucine rich repeat
MUA22.21, AT3G50230, T3M22.3, T20L15.220, F4H5.8, F12G12.7, T3F20.25, F20P5.27, T20F6.8, F27D4.14, T25O11.15, MRA19.22, F27J15.13, F1N18.20, LRR-RLK-3, LRR-RLK-5, F27F23.3, SRF1, MPK1, LRR-RLK-6, F8A5.15, LRR-RLK-7, SERK5, K21H1.16, Q940B9_ARATH, SRF6, F4N21.23, F17O14.15, K19E1.12, MZF18.1, MEE6.25, MTH12.14, PXL1, F4P12.290, RKL1, SRF7, T10K17.40, F14L17.16, F27O10.5, LRR-RLK-14, F1P2.130, LRR-RLK-15, ML3-2 -> Mixed, incl. Pollen receptor-like kinase 1-6/SFR4-like, and Leucine rich repeat
MUA22.21, AT3G50230, T3M22.3, T20L15.220, F4H5.8, F12G12.7, T3F20.25, F20P5.27, T20F6.8, F27D4.14, T25O11.15, F1N18.20, LRR-RLK-3, LRR-RLK-5, SRF1, MPK1, LRR-RLK-6, LRR-RLK-7, SERK5, K21H1.16, Q940B9_ARATH, SRF6, F4N21.23, K19E1.12, MZF18.1, MEE6.25, MTH12.14, PXL1, F4P12.290, RKL1, SRF7, T10K17.40, F14L17.16, F27O10.5, LRR-RLK-14, F1P2.130, ML3-2 -> Mixed, incl. Pollen receptor-like kinase 1-6/SFR4-like, and Malectin domain
MUA22.21, AT3G50230, T3M22.3, T20L15.220, F12G12.7, T3F20.25, F20P5.27, T20F6.8, T25O11.15, LRR-RLK-5, SRF1, SERK5, SRF6, F4N21.23, K19E1.12, MZF18.1, MTH12.14, PXL1, F4P12.290, SRF7, T10K17.40, F14L17.16, F27O10.5, LRR-RLK-14, ML3-2 -> Mixed, incl. Pollen receptor-like kinase 1-6/SFR4-like, and Malectin domain
MUA22.21, AT3G50230, T3M22.3, T20L15.220, F12G12.7, T3F20.25, T20F6.8, T25O11.15, LRR-RLK-5, F4N21.23, K19E1.12, MZF18.1, MTH12.14, PXL1, F14L17.16, LRR-RLK-14 -> Mixed, incl. Pollen receptor-like kinase 1-6/SFR4-like, and Malectin domain
